# Biosynthesis of various plant secondary metabolites - Hyphococcus flavus
KEGG pathway hfl00999
Organism: Hyphococcus flavus (Prokaryotes > Bacteria > Alphaproteobacteria > Hyphococcus)
Projected from a reference pathway through KEGG orthologs, so not all of it need apply to this organism.
Class: Metabolism > Biosynthesis of other secondary metabolites

## Reactions
  L-Methionine => S-Adenosyl-L-methionine. Orthophosphate + Diphosphate + S-Adenosyl-L-methionine <=> ATP + L-Methionine + H2O (R00177, EC 2.5.1.6). Catalysed by S-adenosylmethionine synthetase: metK (PUV54_05575).
  3-Dehydroshikimate => 3,5-Dehydroshikimate. 3-Dehydroshikimate + NADP+ <=> 3,5-Dehydroshikimate + NADPH + H+ (R12885, EC 1.1.1.25). Catalysed by shikimate dehydrogenase: PUV54_06030.
